# Exopolysaccharide biosynthesis - Streptomyces mirabilis
KEGG pathway smib00543
Organism: Streptomyces mirabilis (Prokaryotes > Bacteria > Actinomycetota > Streptomyces)
Derived from the reference map by orthology, which does not show that the pathway is active here.
Only part of this genome's gene assignments is listed here.
Class: Metabolism > Glycan biosynthesis and metabolism

Genes
  SMIR_10920: UDP-GlcNAc:undecaprenyl-phosphate/decaprenyl-phosphate GlcNAc-1-phosphate transferase [K02851; EC 2.7.8.33, 2.7.8.35]
